Organism: Glycine max
Source: MapMan bin assignment (PLAZA 5.0)

Genes assigned to this bin (2):
- LOC100776337 (pyridoxal biosynthesis protein PDX2-like)
- LOC100786227 (probable pyridoxal 5'-phosphate synthase subunit PDX2)

MapMan bin: Coenzyme metabolism > pyridoxalphosphate biosynthesis > pyridoxal 5'-phosphate synthase complex > glutaminase component
Identifier: 7.7.1.2
Parent bin: Coenzyme metabolism > pyridoxalphosphate biosynthesis > pyridoxal 5'-phosphate synthase complex
